# Taurine and hypotaurine metabolism - Imperialibacter roseus
KEGG pathway iro00430
Organism: Imperialibacter roseus (Prokaryotes > Bacteria > Bacteroidota > Imperialibacter)
Projected from a reference pathway through KEGG orthologs, so not all of it need apply to this organism.
Only part of this genome's gene assignments is listed here.
Class: Metabolism > Metabolism of other amino acids

## Reactions
  Taurine => 5-L-Glutamyl-taurine. (5-L-Glutamyl)-peptide + Taurine <=> Peptide + 5-L-Glutamyl-taurine (R01687, EC 2.3.2.2). Catalysed by gamma-glutamyltranspeptidase / glutathione hydrolase: ggt (RT717_12380).
